A KEGG organism pathway
Organism: Mycolicibacter terrae (Prokaryotes > Bacteria > Actinomycetota > Mycolicibacter)
Genes are placed on KEGG's reference pathway by orthology. The organism may not use every step.

Reactions
* Succinate + Quinone => Fumarate + Hydroquinone. Quinone + Succinate <=> Hydroquinone + Fumarate (R02164, EC 1.3.5.1). Catalysed by succinate dehydrogenase flavoprotein subunit: sdhA_1 (4434518_00219), sdhA_3 (4434518_03131); succinate dehydrogenase iron-sulfur subunit: sdhB_1 (4434518_00218), sdhB (4434518_03132); succinate dehydrogenase cytochrome b subunit: 4434518_03129; succinate dehydrogenase membrane anchor subunit: sdhD (4434518_03130).
* Ubiquinone + NADH + H+ => Ubiquinol + NAD+. Ubiquinone + NADH + H+ + 4 H+ <=> Ubiquinol + NAD+ + 4 H+ (R11945, EC 7.1.1.2). Catalysed by NADH-quinone oxidoreductase subunit A: nuoA (4434518_02806); NADH-quinone oxidoreductase subunit B: nuoB (4434518_02807); NADH-quinone oxidoreductase subunit C: nuoC (4434518_02808); NADH-quinone oxidoreductase subunit D: nuoD (4434518_02809); NADH-quinone oxidoreductase subunit E: nuoE (4434518_02810); NADH-quinone oxidoreductase subunit F: nuoF (4434518_02811); NADH-quinone oxidoreductase subunit G: nuoG (4434518_02812); NADH-quinone oxidoreductase subunit H: nuoH (4434518_02813); NADH-quinone oxidoreductase subunit I: nuoI (4434518_02814); NADH-quinone oxidoreductase subunit J: nuoJ (4434518_02815); NADH-quinone oxidoreductase subunit K: nuoK (4434518_02816); NADH-quinone oxidoreductase subunit L: nuoL (4434518_02817); NADH-quinone oxidoreductase subunit M: nuoM (4434518_02818); NADH-quinone oxidoreductase subunit N: nuoN (4434518_02819).

Other genes on the map
* ndh_1 (4434518_00932): dehydrogenase [K03885; EC 1.6.5.9]
* ndh_2 (4434518_01893): NADH dehydrogenase Ndh [K03885; EC 1.6.5.9]
* yjlD (4434518_03842): dehydrogenase [K03885; EC 1.6.5.9]
* qcrA (4434518_01635): Rieske iron-sulfur protein QcrA [K03890; EC 7.1.1.8]
* qcrB (4434518_01634): ubiquinol-cytochrome C reductase QcrB [K03891; EC 7.1.1.8]
* qcrC (4434518_01636): ubiquinol-cytochrome C reductase QcrC [K03889; EC 7.1.1.8]
* ctaB (4434518_02185): cytochrome C oxidase assembly factor CtaB [K02257; EC 2.5.1.141]
* ctaF (4434518_01630): integral membrane protein [K27109; EC 7.1.1.9]
* ctaE_2 (4434518_01637): cytochrome C oxidase (subunit III) CtaE [K02276; EC 7.1.1.9]
* ctaD_1 (4434518_01121): cytochrome C oxidase polypeptide I CtaD [K02274; EC 7.1.1.9]
* ctaD_2 (4434518_02729): cytochrome C oxidase polypeptide I CtaD [K02274; EC 7.1.1.9]
* ctaD_3 (4434518_03837): cytochrome c oxidase, subunit I [K02274; EC 7.1.1.9]
* ctaC (4434518_01629): transmembrane cytochrome C oxidase (subunit II) CtaC [K02275; EC 7.1.1.9]
* ctaA (4434518_02180): antibiotic ABC transporter transmembrane protein [K02259; EC 1.17.99.9]
* cydA (4434518_04163): cytochrome D ubiquinol oxidase subunit I [K00425; EC 7.1.1.7]
* cydB (4434518_04164): integral membrane cytochrome D ubiquinol oxidase [K00426; EC 7.1.1.7]
* atpA (4434518_01230): ATP synthase subunit AtpA [K02111; EC 7.1.2.2, 7.2.2.1]
* atpD (4434518_01232): ATP synthase F1 subunit beta [K02112; EC 7.1.2.2, 7.2.2.1]
* atpG (4434518_01231): ATP synthase subunit AtpG [K02115]
* atpH (4434518_01229): ATP synthase subunit AtpH [K02109, K02113]
* atpC (4434518_01233): ATP synthase subunit AtpC [K02114]
* atpB (4434518_01226): ATP synthase subunit AtpB [K02108]
* atpF (4434518_01228): ATP synthase subunit AtpF [K02109]
* atpE (4434518_01227): F0F1 ATP synthase subunit C [K02110]
* ppa (4434518_03785): inorganic pyrophosphatase Ppa [K01507; EC 3.6.1.1]
* ppk (4434518_02633): polyphosphate kinase [K00937; EC 2.7.4.1]
* pvdS (4434518_02907): transcriptional regulator [K22468; EC 2.7.4.34]

This pathway is Oxidative phosphorylation - Mycolicibacter terrae.
KEGG pathway mter00190
Class: Metabolism > Energy metabolism

Modules complete in this genome
* NADH:quinone oxidoreductase, prokaryotes (M00144)
* Succinate dehydrogenase, prokaryotes (M00149)
* Cytochrome bc1 complex respiratory unit (M00151)
* Cytochrome c oxidase, prokaryotes (M00155)
* F-type ATPase, prokaryotes and chloroplasts (M00157)
